Bacterial secretion system - Ruegeria conchae
KEGG pathway rcon03070
Organism: Ruegeria conchae (Prokaryotes > Bacteria > Alphaproteobacteria > Ruegeria)
Derived from the reference map by orthology, which does not show that the pathway is active here.
Class: Environmental Information Processing > Membrane transport

Genes:
* K3740_05930: TolC family outer membrane protein [K12340]
* secD (K3740_10765): protein translocase subunit SecD [K03072]
* secF (K3740_10760): protein translocase subunit SecF [K03074]
* secE (K3740_15430): preprotein translocase subunit SecE [K03073]
* secG (K3740_06270): preprotein translocase subunit SecG [K03075]
* secY (K3740_02540): preprotein translocase subunit SecY [K03076]
* yajC (K3740_10770): preprotein translocase subunit YajC [K03210]
* yidC (K3740_02645): membrane protein insertase YidC [K03217]
* secA (K3740_18450): preprotein translocase subunit SecA [K03070; EC 7.4.2.8]
* ftsY (K3740_06385): signal recognition particle-docking protein FtsY [K03110]
* secB (K3740_18195): protein-export chaperone SecB [K03071]
* ffh (K3740_03805): signal recognition particle protein [K03106; EC 3.6.5.4]
* K3740_09675: twin-arginine translocase TatA/TatE family subunit [K03116]
* tatB (K3740_09670): Sec-independent protein translocase protein TatB [K03117]
* K3740_09665: twin-arginine translocase subunit TatC [K03118]
* vgrG (K3740_19835): type VI secretion system tip protein VgrG [K11904]
* K3740_19880: type VI secretion system tube protein Hcp [K11903]
* tssM (K3740_19805): type VI secretion system membrane subunit TssM [K11891]
* icmH (K3740_19810): type IVB secretion system protein IcmH/DotU [K11892]
* tssH (K3740_19855): type VI secretion system ATPase TssH [K11907]
* tagH (K3740_19820): type VI secretion system-associated FHA domain protein TagH [K11913]
* K3740_19795: protein phosphatase 2C domain-containing protein [K11915; EC 3.1.3.16]
